Glycolysis in Escherichia fergusonii ATCC 35469

Class: Carbohydrate degradation. Proteins placed by automatic annotation (unreviewed entries).

Sub-pathway: D-glyceraldehyde 3-phosphate and glycerone phosphate from D-glucose
Step 4 of 4: fructose-bisphosphate aldolase (EC 4.1.2.13). Genes: fbaA (EFER_2857, B7LPD3)
  beta-D-fructose 1,6-bisphosphate = D-glyceraldehyde 3-phosphate + dihydroxyacetone phosphate [RHEA:14729]

Sub-pathway: D-glyceraldehyde 3-phosphate from glycerone phosphate
Step 1 of 1: triose-phosphate isomerase (EC 5.3.1.1). Genes: EFER_0431 (B7LT28)
  D-glyceraldehyde 3-phosphate = dihydroxyacetone phosphate [RHEA:18585]

Sub-pathway: pyruvate from D-glyceraldehyde 3-phosphate
Step 2 of 5: phosphoglycerate kinase (EC 2.7.2.3). Genes: pgk (EFER_2858, B7LPD4)
  (2R)-3-phosphoglycerate + ATP = (2R)-3-phospho-glyceroyl phosphate + ADP [RHEA:14801]
Step 3 of 5: phosphoglycerate mutase (2,3-diphosphoglycerate-dependent) (EC 5.4.2.11); phosphoglycerate mutase (2,3-diphosphoglycerate-independent) (EC 5.4.2.12). Genes: gpmI (EFER_3606, B7LTL9)
  (2R)-2-phosphoglycerate = (2R)-3-phosphoglycerate [RHEA:15901]
Step 5 of 5: pyruvate kinase (EC 2.7.1.40). Genes: pykA (EFER_1218, B7LPJ0), pykF (EFER_1376, B7LQA0)
  pyruvate + ATP = phosphoenolpyruvate + ADP + H(+) [RHEA:18157]
